External stimuli response > toxic compounds
Punica granatum, MapMan bin assignment (PLAZA 5.0)

Identifier: 26.7
Parent bin: External stimuli response
Child terms with annotated genes: External stimuli response > toxic compounds > heavy metal (5); External stimuli response > toxic compounds > arsenic (13)

External stimuli response > toxic compounds > heavy metal (5):
- PGR004G1599
- PGR083G2703
- PGR102G1600
- PGR031G3292
- PGR142G3111

External stimuli response > toxic compounds > arsenic (13):
PGR004G0093, PGR004G1017, PGR004G1868, PGR004G2181, PGR031G2066, PGR031G3839, PGR044G2591, PGR083G0328, PGR102G0803, PGR119G1572, PGR142G0118, PGR142G1340, PGR142G1431
